# Clade-specific metabolism > Brassicaceae > glucosinolate biosynthesis > secondary modifications

Organism: Aquilegia oxysepala
Source: MapMan bin assignment (PLAZA 5.0)

Clade-specific metabolism > Brassicaceae > glucosinolate biosynthesis > secondary modifications > benzoyl-CoA ligase (BZO1) (1):
Aqoxy3G04179

Identifier: 30.1.1.10
Parent bin: Clade-specific metabolism > Brassicaceae > glucosinolate biosynthesis
Child terms with annotated genes: Clade-specific metabolism > Brassicaceae > glucosinolate biosynthesis > secondary modifications > benzoyl-CoA ligase (BZO1) (1)
